# alpha-Linolenic acid metabolism - Pseudomonas multiresinivorans
KEGG pathway pmui00592
Organism: Pseudomonas multiresinivorans (Prokaryotes > Bacteria > other Gammaproteobacteria > Pseudomonas)
Genes are placed on KEGG's reference pathway by orthology. The organism may not use every step.
Class: Metabolism > Lipid metabolism

[Reactions]
* 3-Oxo-OPC8-CoA => OPC6-CoA. OPC6-CoA + Acetyl-CoA <=> CoA + 3-Oxo-OPC8-CoA (R07891, EC 2.3.1.16). Catalysed by acetyl-CoA acyltransferase: G4G71_11925, G4G71_12540, fadA (G4G71_20290), G4G71_24230.
* 3-Oxo-OPC6-CoA => OPC4-CoA. OPC4-CoA + Acetyl-CoA <=> CoA + 3-Oxo-OPC6-CoA (R07895, EC 2.3.1.16). Catalysed by acetyl-CoA acyltransferase: G4G71_11925, G4G71_12540, fadA, G4G71_24230.
* 3-Oxo-OPC4-CoA => (+)-7-Isojasmonic acid CoA. (+)-7-Isojasmonic acid CoA + Acetyl-CoA <=> CoA + 3-Oxo-OPC4-CoA (R07899, EC 2.3.1.16). Catalysed by acetyl-CoA acyltransferase: G4G71_11925, G4G71_12540, fadA, G4G71_24230.
